Exchange/demand reaction in Desmospora sp 8437
Subsystem of AGORA2 Desmospora sp 8437, a genome-scale metabolic model of Desmospora sp 8437, version 2.01. It holds 126 reactions and 109 genes.

1. Demand for ATP, Cytosolic (DM_atp_c_)
   ATP + H2O → ADP + H+ + phosphate  (cytosol)

2. DNA replication (dreplication)
   → DNA replication  (cytosol)
   Genes: HMPREF9374_RS04110 and unknown genes and HMPREF9374_RS13705 and HMPREF9374_RS19195 and HMPREF9374_RS06175 and unknown gene and HMPREF9374_RS01660 and HMPREF9374_RS03130 and HMPREF9374_RS11605 and (HMPREF9374_RS11270 or HMPREF9374_RS10200 or HMPREF9374_RS01960 or HMPREF9374_RS11825) and HMPREF9374_RS11025 and HMPREF9374_RS17475 and HMPREF9374_RS11005 and HMPREF9374_RS01665 and (HMPREF9374_RS10880 or HMPREF9374_RS12025) and (HMPREF9374_RS13700 or HMPREF9374_RS01820) and HMPREF9374_RS11030 and (HMPREF9374_RS11000 or HMPREF9374_RS00290) and unknown gene and HMPREF9374_RS05870 and unknown gene and HMPREF9374_RS17090

3. Protein biosynthesis (pbiosynthesis)
   → Protein biosynthesis  (cytosol)
   Genes: HMPREF9374_RS12470 and HMPREF9374_RS09065 and HMPREF9374_RS12460 and HMPREF9374_RS03100 and HMPREF9374_RS05890 and HMPREF9374_RS12570 and HMPREF9374_RS12515 and HMPREF9374_RS03800 and HMPREF9374_RS12610 and HMPREF9374_RS06010 and HMPREF9374_RS03820 and HMPREF9374_RS12585 and HMPREF9374_RS05895 and HMPREF9374_RS00605 and HMPREF9374_RS12435 and HMPREF9374_RS12575 and HMPREF9374_RS12565 and HMPREF9374_RS07050 and HMPREF9374_RS07935 and HMPREF9374_RS12275 and HMPREF9374_RS17525 and HMPREF9374_RS09070 and HMPREF9374_RS03005 and HMPREF9374_RS12615 and HMPREF9374_RS06140 and HMPREF9374_RS12520 and HMPREF9374_RS12500 and HMPREF9374_RS12445 and HMPREF9374_RS09060 and HMPREF9374_RS11880 and HMPREF9374_RS10745 and HMPREF9374_RS12355 and HMPREF9374_RS03995 and HMPREF9374_RS00085 and HMPREF9374_RS17530 and HMPREF9374_RS12485 and HMPREF9374_RS12320 and HMPREF9374_RS00080 and HMPREF9374_RS02635 and HMPREF9374_RS12510 and HMPREF9374_RS06145 and unknown gene and HMPREF9374_RS12330 and HMPREF9374_RS12325 and HMPREF9374_RS07930 and HMPREF9374_RS10885 and HMPREF9374_RS12490 and HMPREF9374_RS12455 and HMPREF9374_RS19155 and HMPREF9374_RS12480 and HMPREF9374_RS00615 and HMPREF9374_RS10855 and HMPREF9374_RS12475 and HMPREF9374_RS07145 and HMPREF9374_RS04100 and HMPREF9374_RS12440 and HMPREF9374_RS11705 and unknown gene and HMPREF9374_RS12265 and HMPREF9374_RS12535 and HMPREF9374_RS12300 and HMPREF9374_RS12530 and HMPREF9374_RS12495 and HMPREF9374_RS17515 and HMPREF9374_RS12465 and HMPREF9374_RS12525 and unknown gene and HMPREF9374_RS04380 and HMPREF9374_RS11055 and HMPREF9374_RS00475 and HMPREF9374_RS10555 and HMPREF9374_RS12505 and HMPREF9374_RS12360 and HMPREF9374_RS12450 and HMPREF9374_RS03915 and HMPREF9374_RS11940 and HMPREF9374_RS10875

4. RNA transcription (rtranscription)
   → RNA transcription  (cytosol)
   Genes: HMPREF9374_RS03875 and unknown gene and HMPREF9374_RS10990 and HMPREF9374_RS05865 and HMPREF9374_RS10805 and HMPREF9374_RS03805 and HMPREF9374_RS10810 and HMPREF9374_RS12345 and HMPREF9374_RS12340 and HMPREF9374_RS03050 and HMPREF9374_RS12580 and unknown gene and HMPREF9374_RS02160

Boundary reactions, cytosol, leaves the system: 4-Hydroxy-benzyl alcohol; 5-deoxyribose; Hydroquinone.

Boundary reactions, extracellular space, both ways: meso-2,6-Diaminoheptanedioate; 2-Hydroxyphenylacetate; 4-hydroxybenzoate; N-acetyl-D-glucosamine; Adenosylcobalamin; L-alanine; L-alanyl-L-aspartate; L-alanyl-L-glutamine; L-alanyl-L-glutamate; L-alanylglycine; L-alanyl-L-histidine; L-alanyl-L-leucine; L-alanyl-L-threonine; Allantoin; L-arabinose; Arabinotriose; Arbutin; Arsenobetaine; L-asparagine; arsenite; arsenate; L-aspartate; (R)-3-hydroxybutyrate; Biotin; Butyrate; benzoate; Benzamide; calcium(2+); Cob(I)alamin; Cob(II)alamin; Cadmium; cellobiose; L-cysteinylglycine; Choline; Choline sulfate; Chloride; Carbon dioxide; Co2+; L-Carnitine; cytosine; crotonobetaine; Cu2+; Gemcitabine; 2,2-Difluorodeoxyuridine; 2-deoxy-D-ribose; Fe2+; Fe3+; Ferrichrome; Folate; D-Fructose; Fumarate; galactitol; D-Glucosamine; gamma-butyrobetaine; D-glucose; L-glutamine; L-glutamate; Glycyl-L-asparagine; Glycyl-L-aspartate; glycine betaine; Glycerol; Gly-Cys; Glycyl-L-glutamine; Glycyl-L-glutamate; Glycylleucine; Glycyl-L-methionine; Glycylphenylalanine; Glycylproline; Glycyl-L-tyrosine; proton; Water; Hg2+; L-histidine; Hypoxanthine; potassium; L-lysine; L-malate; Maltose; Maltohexaose; maltotriose; D-Mannose; D-Methionine; L-methionine; L-methionyl-L-alanine; L-methionine-R-sulfoxide; L-Methionine Sulfoxide; magnesium; Mn2+; D-Mannitol; Sodium; Ammonium; O2; octadecanoate (n-C18:0); Ornithine; oxalate(2-); Lead; Protoheme; hydrogenphosphate; Diphosphate; L-proline; Putrescine; R406; R788 (Fostamatinib); D-ribose; Riboflavin; Salicin; D-glucitol; L-serine; sulfate; Spermidine; Succinate; Sucrose; Thiamin; Trehalose; uracil; Xanthine; Zinc.

Boundary reactions, cytosol, both ways: Produced biomass; Peptidoglycan polymer (n-1 subunits).

Genes: HMPREF9374_RS04110, HMPREF9374_RS13705, HMPREF9374_RS19195, HMPREF9374_RS06175, HMPREF9374_RS01660, HMPREF9374_RS03130, HMPREF9374_RS11605, HMPREF9374_RS11270, HMPREF9374_RS10200, HMPREF9374_RS01960, HMPREF9374_RS11825, HMPREF9374_RS11025, HMPREF9374_RS17475, HMPREF9374_RS11005, HMPREF9374_RS01665, HMPREF9374_RS10880, HMPREF9374_RS12025, HMPREF9374_RS13700, HMPREF9374_RS01820, HMPREF9374_RS11030, HMPREF9374_RS11000, HMPREF9374_RS00290, HMPREF9374_RS05870, HMPREF9374_RS17090, HMPREF9374_RS12470, HMPREF9374_RS09065, HMPREF9374_RS12460, HMPREF9374_RS03100, HMPREF9374_RS05890, HMPREF9374_RS12570, HMPREF9374_RS12515, HMPREF9374_RS03800, HMPREF9374_RS12610, HMPREF9374_RS06010, HMPREF9374_RS03820, HMPREF9374_RS12585, HMPREF9374_RS05895, HMPREF9374_RS00605, HMPREF9374_RS12435, HMPREF9374_RS12575, HMPREF9374_RS12565, HMPREF9374_RS07050, HMPREF9374_RS07935, HMPREF9374_RS12275, HMPREF9374_RS17525, HMPREF9374_RS09070, HMPREF9374_RS03005, HMPREF9374_RS12615, HMPREF9374_RS06140, HMPREF9374_RS12520, HMPREF9374_RS12500, HMPREF9374_RS12445, HMPREF9374_RS09060, HMPREF9374_RS11880, HMPREF9374_RS10745, HMPREF9374_RS12355, HMPREF9374_RS03995, HMPREF9374_RS00085, HMPREF9374_RS17530, HMPREF9374_RS12485, HMPREF9374_RS12320, HMPREF9374_RS00080, HMPREF9374_RS02635, HMPREF9374_RS12510, HMPREF9374_RS06145, HMPREF9374_RS12330, HMPREF9374_RS12325, HMPREF9374_RS07930, HMPREF9374_RS10885, HMPREF9374_RS12490, HMPREF9374_RS12455, HMPREF9374_RS19155, HMPREF9374_RS12480, HMPREF9374_RS00615, HMPREF9374_RS10855, HMPREF9374_RS12475, HMPREF9374_RS07145, HMPREF9374_RS04100, HMPREF9374_RS12440, HMPREF9374_RS11705, HMPREF9374_RS12265, HMPREF9374_RS12535, HMPREF9374_RS12300, HMPREF9374_RS12530, HMPREF9374_RS12495, HMPREF9374_RS17515, HMPREF9374_RS12465, HMPREF9374_RS12525, HMPREF9374_RS04380, HMPREF9374_RS11055, HMPREF9374_RS00475, HMPREF9374_RS10555, HMPREF9374_RS12505, HMPREF9374_RS12360, HMPREF9374_RS12450, HMPREF9374_RS03915, HMPREF9374_RS11940, HMPREF9374_RS10875, HMPREF9374_RS03875, HMPREF9374_RS10990, HMPREF9374_RS05865, HMPREF9374_RS10805, HMPREF9374_RS03805, HMPREF9374_RS10810, HMPREF9374_RS12345, HMPREF9374_RS12340, HMPREF9374_RS03050, HMPREF9374_RS12580, HMPREF9374_RS02160